Hypericibacter-adhaerens (paromita98/RECONSTRUCTION-OF-GENOME-SCALE-METABOLIC-MODEL): L-lactaldehyde degradation (anaerobic)
Organism: Hypericibacter adhaerens
4 reactions.

1. 1,2-Ethanediol:NAD+ oxidoreductase (rxn01305_c0), EC 1.1.1.77
   NAD + 1,2-Ethanediol ⇌ H+ + NADH + Glycolaldehyde  (cytosol)

2. Propane-1,2-diol:NAD+ oxidoreductase (rxn01615_c0), EC 1.1.1.77
   NAD + 1,2-Propanediol ⇌ H+ + NADH + L-Lactaldehyde  (cytosol)

3. (S)-Propane-1,2-diol:NAD+ oxidoreductase (rxn15317_c0), EC 1.1.1.77
   NAD + (2S)-propane-1,2-diol ⇌ H+ + NADH + L-Lactaldehyde  (cytosol)

4. (R)-Propane-1,2-diol:NAD+ oxidoreductase (rxn02209_c0), EC 1.1.1.77
   NAD + (R)-1,2-Propanediol ⇌ H+ + NADH + D-Lactaldehyde  (cytosol)